Purine nucleoside salvage in Crotophaga sulcirostris

Class: Purine metabolism. Proteins placed by automatic annotation (unreviewed entries).

Member: purine-nucleoside phosphorylase (EC 2.4.2.1). Genes: Pnp (CROSUL_R04945, A0A7K5HRT3)
  guanosine + phosphate = alpha-D-ribose 1-phosphate + guanine [RHEA:13233]
  inosine + phosphate = alpha-D-ribose 1-phosphate + hypoxanthine [RHEA:27646]
  2'-deoxyinosine + phosphate = 2-deoxy-alpha-D-ribose 1-phosphate + hypoxanthine [RHEA:27750]
  2'-deoxyguanosine + phosphate = 2-deoxy-alpha-D-ribose 1-phosphate + guanine [RHEA:27738]
